Protoporphyrin-IX biosynthesis in Salinimicrobium sediminis

Class: Porphyrin-containing compound metabolism. Proteins placed by automatic annotation (unreviewed entries).

Sub-pathway: 5-aminolevulinate from L-glutamyl-tRNA(Glu)
Step 1 of 2: glutamyl-tRNA reductase (EC 1.2.1.70). Genes: hemA (SAMN06296241_1033, A0A285X2I7)
  (S)-4-amino-5-oxopentanoate + tRNA(Glu) + NADP(+) = L-glutamyl-tRNA(Glu) + NADPH + H(+) [RHEA:12344]
Step 2 of 2: glutamate-1-semialdehyde 2,1-aminomutase (EC 5.4.3.8). Genes: hemL (SAMN06296241_0384, A0A285X0L3)
  (S)-4-amino-5-oxopentanoate = 5-aminolevulinate [RHEA:14265]

Sub-pathway: coproporphyrinogen-III from 5-aminolevulinate
Step 1 of 4: porphobilinogen synthase (EC 4.2.1.24). Genes: SAMN06296241_1026 (A0A285X2B5)
  2 5-aminolevulinate = porphobilinogen + 2 H2O + H(+) [RHEA:24064]
Step 3 of 4: uroporphyrinogen-III synthase (EC 4.2.1.75). Genes: SAMN06296241_1031 (A0A285X3C0)
  hydroxymethylbilane = uroporphyrinogen III + H2O [RHEA:18965]
Step 4 of 4: uroporphyrinogen decarboxylase (EC 4.1.1.37). Genes: hemE (SAMN06296241_1029, A0A285X428)
  uroporphyrinogen III + 4 H(+) = coproporphyrinogen III + 4 CO2 [RHEA:19865]

Sub-pathway: protoporphyrinogen-IX from coproporphyrinogen-III (AdoMet route)
Step 1 of 1: coproporphyrinogen dehydrogenase (EC 1.3.98.3). Genes: SAMN06296241_1289 (A0A285X364)
  coproporphyrinogen III + 2 S-adenosyl-L-methionine = protoporphyrinogen IX + 2 5'-deoxyadenosine + 2 L-methionine + 2 CO2 [RHEA:15425]

Sub-pathway: protoporphyrin-IX from protoporphyrinogen-IX
Step 1 of 1. Genes: SAMN06296241_1036 (A0A285X2C7)
  protoporphyrinogen IX + 3 A = protoporphyrin IX + 3 AH2 [RHEA:62000]
